Phytohormone action > signalling peptides > CRP (cysteine-rich-peptide) category > RALF/RALFL-peptide activity > RALF-peptide receptor (CrRLK1L)
Medicago truncatula, MapMan bin assignment (PLAZA 5.0)

Identifier: 11.10.2.4.2
Parent bin: Phytohormone action > signalling peptides > CRP (cysteine-rich-peptide) category > RALF/RALFL-peptide activity

Genes assigned to this bin (34):
Medtr2g030310, Medtr2g080220, Medtr4g095045, Medtr5g047110, Medtr1g080740, Medtr4g095042, Medtr5g047120, Medtr4g111925, Medtr7g015550, Medtr7g015250, Medtr7g015390, Medtr6g015805, Medtr6g048090, Medtr7g073660, Medtr5g047060, Medtr4g109010, Medtr4g061833, Medtr4g095032, Medtr7g015280, Medtr7g015230, Medtr2g096160, Medtr7g015310, Medtr7g015240, Medtr7g015670, Medtr8g467150,
Medtr1g040073, Medtr4g061930, Medtr8g037700, Medtr7g115300, Medtr7g015510, Medtr1g100110, Medtr5g047070, Medtr4g052290, Medtr7g015420
